Organism: Domibacillus antri. Proteins placed by automatic annotation (unreviewed entries).

Sub-pathway: phosphatidylglycerol from CDP-diacylglycerol
Step 1 of 2: CDP-diacylglycerol--glycerol-3-phosphate 1-phosphatidyltransferase (EC 2.7.8.5). Genes: BTO30_07305 (A0A1Q8Q610)
  a CDP-1,2-diacyl-sn-glycerol + sn-glycerol 3-phosphate = a 1,2-diacyl-sn-glycero-3-phospho-(1'-sn-glycero-3'-phosphate) + CMP + H(+) [RHEA:12593]

Pathway: phosphatidylglycerol biosynthesis (phospholipid metabolism) in Domibacillus antri.
